Organism: Solanum lycopersicum
Source: MapMan bin assignment (PLAZA 5.0)

Genes assigned to this bin (1):
- Solyc04g064750.2

MapMan bin: RNA processing > organelle machinery > RNA modification > C-to-U RNA editing > PPR-type RNA editing factor activities > RNA editing factor (MEF12)
Identifier: 16.11.3.3.4.10
Parent bin: RNA processing > organelle machinery > RNA modification > C-to-U RNA editing > PPR-type RNA editing factor activities
